A KEGG organism pathway
Organism: Arcobacter sp. L (Prokaryotes > Bacteria > Campylobacterota > Arcobacter)
Projected from a reference pathway through KEGG orthologs, so not all of it need apply to this organism.

Genes:
ABLL_0635: DNA polymerase III epsilon subunit [K02342; EC 2.7.7.7]
ABLL_0641: DNA polymerase III epsilon subunit [K02342; EC 2.7.7.7]
ABLL_1087: DNA polymerase III epsilon subunit [K02342; EC 2.7.7.7]
ABLL_1738: conserved hypothetical protein [K02342; EC 2.7.7.7]
ABLL_2746: DNA polymerase III alpha subunit [K02337; EC 2.7.7.7]
ABLL_0415: DNA polymerase III gamma and tau subunits [K02343; EC 2.7.7.7]
ABLL_1535: putative DNA polymerase III delta prime subunit [K02341; EC 2.7.7.7]
ABLL_0375: DNA polymerase III delta subunit [K02340; EC 2.7.7.7]
ABLL_0002: DNA polymerase III beta subunit [K02338; EC 2.7.7.7]
ABLL_0801: replicative DNA helicase [K02314; EC 5.6.2.3]
ABLL_2088: DNA primase [K02316; EC 2.7.7.101]
ABLL_0377: single-strand DNA binding protein [K03111]
ABLL_1116: putative ribonuclease H [K03469; EC 3.1.26.4]
ABLL_1975: ribonuclease HI [K03469; EC 3.1.26.4]
ABLL_2106: ribonuclease HII [K03470; EC 3.1.26.4]
ABLL_1637: NAD-dependent DNA ligase [K01972; EC 6.5.1.2]

This pathway is DNA replication - Arcobacter sp. L.
KEGG pathway arc03030
Class: Genetic Information Processing > Replication and repair

A complex network of interacting proteins and enzymes is required for DNA replication. Generally, DNA replication follows a multistep enzymatic pathway. At the DNA replication fork, a DNA helicase (DnaB or MCM complex) precedes the DNA synthetic machinery and unwinds the duplex parental DNA in cooperation with the SSB or RPA. On the leading strand, replication occurs continuously in a 5 to 3 direction, whereas on the lagging strand, DNA replication occurs discontinuously by synthesis and joining of short Okazaki fragments. In prokaryotes, the leading strand replication apparatus consists of a DNA polymerase (pol III core), a sliding clamp (beta), and a clamp loader (gamma delta complex). The DNA primase (DnaG) is needed to form RNA primers. Normally, during replication of the lagging-strand DNA template, an RNA primer is removed either by an RNase H or by the 5 to 3 exonuclease activity of DNA pol I, and the DNA ligase joins the Okazaki fragments. In eukaryotes, three DNA polymerases (alpha, delta, and epsilon) have been identified. DNA primase forms a permanent complex with DNA polymerase alpha. PCNA and RFC function as a clamp and a clamp loader. FEN 1 and RNase H1 remove the RNA from the Okazaki fragments and DNA ligase I joins the DNA.
